Trehalose biosynthesis in Actinomadura bangladeshensis

Class: Glycan biosynthesis. Proteins placed by automatic annotation (unreviewed entries).

Member: trehalose-phosphatase (EC 3.1.3.12). Genes: otsB (E1284_09295, A0A4R4P6U3)
  alpha,alpha-trehalose 6-phosphate + H2O = alpha,alpha-trehalose + phosphate [RHEA:23420]
Other members. Genes: treZ (E1284_37375, A0A4V2XJV3)
